Monobactam biosynthesis - Sporanaerobacter sp. UW_FK_SPOR1_1
KEGG pathway spok00261
Organism: Sporanaerobacter sp. UW_FK_SPOR1_1 (Prokaryotes > Bacteria > other Bacillota > Sporanaerobacter)
Genes are placed on KEGG's reference pathway by orthology. The organism may not use every step.
Only part of this genome's gene assignments is listed here.
Class: Metabolism > Biosynthesis of other secondary metabolites

[Reactions]
L-Aspartate => 4-Phospho-L-aspartate. ATP + L-Aspartate <=> ADP + 4-Phospho-L-aspartate (R00480, EC 2.7.2.4). Catalysed by aspartate kinase: dapG (ACFWUA_10545).
Pyruvate + L-Aspartate 4-semialdehyde => (2S,4S)-4-Hydroxy-2,3,4,5-tetrahydrodipicolinate. L-Aspartate 4-semialdehyde + Pyruvate <=> (2S,4S)-4-Hydroxy-2,3,4,5-tetrahydrodipicolinate + H2O (R10147, EC 4.3.3.7). Catalysed by 4-hydroxy-tetrahydrodipicolinate synthase: dapA (ACFWUA_00260).
